Organism: Oropetium thomaeum
Source: MapMan bin assignment (PLAZA 5.0)

Component (1):
Ot_Chr3_g07372

Component (1):
Ot_Chr1_g02620

MapMan bin: DNA damage response > mismatch repair (MMR) > MLH1-PMS1 heterodimer
Identifier: 14.7.2
Parent bin: DNA damage response > mismatch repair (MMR)
Child terms with annotated genes: DNA damage response > mismatch repair (MMR) > MLH1-PMS1 heterodimer > component MLH1 (1); DNA damage response > mismatch repair (MMR) > MLH1-PMS1 heterodimer > component PMS1 (1)
